Pathway: Protein export - Haemophilus parainfluenzae
KEGG pathway hpr03060
Organism: Haemophilus parainfluenzae (Prokaryotes > Bacteria > other Gammaproteobacteria > Haemophilus)
Genes are placed on KEGG's reference pathway by orthology. The organism may not use every step.
Class: Genetic Information Processing > Folding, sorting and degradation

Genes:
  PARA_07090: preprotein translocase membrane subunit [K03076]
  PARA_03310: preprotein translocase membrane subunit [K03073]
  PARA_09660: preprotein translocase membrane subunit [K03075]
  PARA_01430: SecYEG protein translocase auxillary subunit [K03072]
  PARA_01440: SecYEG protein translocase auxillary subunit [K03074]
  PARA_01420: SecYEG protein translocase auxillary subunit [K03210]
  PARA_00550: cytoplasmic insertase into membrane protein, Sec system [K03217]
  PARA_02380: preprotein translocase subunit, ATPase [K03070; EC 7.4.2.8]
  PARA_06250: protein export chaperone [K03071]
  PARA_00140: Signal Recognition Particle (SRP) component with 4.5S RNA (ffs) [K03106; EC 3.6.5.4]
  PARA_06850: fused Signal Recognition Particle (SRP) receptor: membrane binding protein/conserved protein [K03110]
  PARA_02120: TatABCE protein translocation system subunit [K03116]
  PARA_02110: TatABCE protein translocation system subunit [K03117]
  PARA_02100: TatABCE protein translocation system subunit [K03118]
  PARA_00980: leader peptidase (signal peptidase I) [K03100; EC 3.4.21.89]
  PARA_03130: prolipoprotein signal peptidase (signal peptidase II) [K03101; EC 3.4.23.36]
